Organism: Corynebacterium oculi. Proteins placed by automatic annotation (unreviewed entries).

Sub-pathway: D-fructose 6-phosphate from N-acetylneuraminate
Step 5 of 5: glucosamine-6-phosphate deaminase (EC 3.5.99.6). Genes: nagB (Cocul_02131, A0A0Q0UAK4)
  alpha-D-glucosamine 6-phosphate + H2O = beta-D-fructose 6-phosphate + NH4(+) [RHEA:12172]

Pathway: N-acetylneuraminate degradation (amino-sugar metabolism) in Corynebacterium oculi.
